IMP biosynthesis via salvage pathway in Slackia piriformis YIT 12062

Class: Purine metabolism. Proteins placed by automatic annotation (unreviewed entries).

Sub-pathway: IMP from hypoxanthine
Step 1 of 1: hypoxanthine phosphoribosyltransferase (EC 2.4.2.8). Genes: HMPREF9451_01514 (K0YL84)
  GMP + diphosphate = guanine + 5-phospho-alpha-D-ribose 1-diphosphate [RHEA:25424]
  IMP + diphosphate = hypoxanthine + 5-phospho-alpha-D-ribose 1-diphosphate [RHEA:17973]
